Pathway: Homologous recombination - Marinomonas primoryensis
KEGG pathway mpri03440
Organism: Marinomonas primoryensis (Prokaryotes > Bacteria > other Gammaproteobacteria > Marinomonas)
The steps and any description are KEGG's general ones. This genome's genes are matched to them by orthology.
Class: Genetic Information Processing > Replication and repair

## Genes
  recJ (MP3633_3026): Single-stranded-DNA-specific exonuclease RecJ [K07462; EC 3.1.-.-]
  MP3633_3600: single-stranded DNA-binding protein [K03111]
  MP3633_0003: DNA recombination/repair protein RecF [K03629]
  recO (MP3633_2798): DNA recombination/repair protein RecO [K03584]
  recR (MP3633_1708): recombination protein RecR [K06187]
  MP3633_3000: recombinase RecA [K03553]
  polA (MP3633_0203): DNA polymerase I [K02335; EC 2.7.7.7]
  ruvA (MP3633_1969): holliday junction ATP-dependent DNA helicase RuvA [K03550]
  ruvB (MP3633_1970): holliday junction ATP-dependent DNA helicase RuvB [K03551; EC 5.6.2.4]
  ruvC (MP3633_1968): crossover junction endodeoxyribonuclease RuvC [K01159; EC 3.1.21.10]
  MP3633_3735: ATP-dependent DNA helicase RecG [K03655; EC 5.6.2.4]
  recB (MP3633_1034): Exodeoxyribonuclease V subunit beta [K03582; EC 3.1.11.5]
  recC (MP3633_1033): Exodeoxyribonuclease V subunit gamma [K03583; EC 3.1.11.5]
  recD (MP3633_1035): Exodeoxyribonuclease V subunit alpha [K03581; EC 3.1.11.5]
  dnaE (MP3633_2757): DNA polymerase III alpha subunit [K02337; EC 2.7.7.7]
  dnaN (MP3633_0002): DNA polymerase III subunit beta [K02338; EC 2.7.7.7]
  dnaX (MP3633_1706): DNA polymerase III subunit gamma/tau [K02343; EC 2.7.7.7]
  holA (MP3633_1296): DNA polymerase III subunit delta [K02340; EC 2.7.7.7]
  holB (MP3633_2041): DNA polymerase III delta prime subunit [K02341; EC 2.7.7.7]
  dnaQ (MP3633_2367): DNA polymerase III subunit epsilon [K02342; EC 2.7.7.7]
  MP3633_3337: 3'-5' exonuclease [K02342; EC 2.7.7.7]
  MP3633_3689: DNA polymerase III subunit alpha superfamily protein [K02342; EC 2.7.7.7]
  MP3633_3526: primosome assembly protein PriA [K04066; EC 5.6.2.4]
